MapMan bin: Cellular respiration > oxidative phosphorylation > cytochrome c oxidase complex > accessory assembly components > metallochaperone component HCC/SCO1
Species: Lolium perenne
Database: MapMan bin assignment (PLAZA 5.0)
Identifier: 2.4.5.2.9
Parent bin: Cellular respiration > oxidative phosphorylation > cytochrome c oxidase complex > accessory assembly components

Genes assigned to this bin (1):
- V3.Lp_chr7_0.1G10912
